Reactions with no subsystem in Kluyveromyces marxianus (part 1 of 17)
Subsystem of ecModel (Yeast-Species-GEMs, ec_Kluyveromyces_marxianus_GEM), a genome-scale metabolic model of Kluyveromyces marxianus. It holds 3332 reactions and 596 genes.

1. 4-aminobenzoate synthase, EC 4.1.3.38
   4-amino-4-deoxychorismate -> 4-aminobenzoate + H+ + pyruvate  (cytoplasm)
   Genes: ABZ2 [W0T4W9_KLUMD]

2. 4-aminobenzoate transport
   4-aminobenzoate [cytoplasm] -> 4-aminobenzoate [extracellular]

3. 4-aminobenzoate transport (reversible)
   4-aminobenzoate [extracellular] -> 4-aminobenzoate [cytoplasm]

4. 4-aminobenzoate transport
   4-aminobenzoate [cytoplasm] -> 4-aminobenzoate [mitochondrion]

5. 4-aminobenzoate transport (reversible)
   4-aminobenzoate [mitochondrion] -> 4-aminobenzoate [cytoplasm]

6. pyruvate transport
   H+ [cytoplasm] + pyruvate [cytoplasm] -> H+ [mitochondrion] + pyruvate [mitochondrion]
   Genes: (MPC1 [W0TFR0_KLUMD] and MPC3 [W0T3I9_KLUMD]) or (MPC1 [W0TFR0_KLUMD] and MPC2 [YHR162W])

7. D-lactate/pyruvate antiport
   (R)-lactate [cytoplasm] + pyruvate [mitochondrion] -> (R)-lactate [mitochondrion] + pyruvate [cytoplasm]

8. D-lactate/pyruvate antiport (reversible)
   (R)-lactate [mitochondrion] + pyruvate [cytoplasm] -> (R)-lactate [cytoplasm] + pyruvate [mitochondrion]

9. D-lactate transport
   (R)-lactate [cytoplasm] + H+ [cytoplasm] -> (R)-lactate [mitochondrion] + H+ [mitochondrion]

10. (R)-lactate hydro-lyase, EC 4.2.1.130
   (R)-lactate + H+ -> H2O + methylglyoxal  (cytoplasm)
   Genes: HSP31 [YDR533C] or SNO4 [YMR322C] or HSP33 [YOR391C] or HSP32 [W0TG62_KLUMD]

11. (R)-lactate hydro-lyase (reversible), EC 4.2.1.130
   H2O + methylglyoxal -> (R)-lactate + H+  (cytoplasm)
   Genes: HSP31 [YDR533C] or SNO4 [YMR322C] or HSP33 [YOR391C] or HSP32 [W0TG62_KLUMD]

12. D-lactate transport (reversible)
   (R)-lactate [cytoplasm] + H+ [cytoplasm] -> (R)-lactate [extracellular] + H+ [extracellular]
   Genes: JEN1 [W0TGY6_KLUMD]

13. D-lactate transport
   (R)-lactate [extracellular] + H+ [extracellular] -> (R)-lactate [cytoplasm] + H+ [cytoplasm]
   Genes: JEN1 [W0TGY6_KLUMD]

14. pyruvate:pyruvate acetaldehydetransferase (decarboxylating); (S)-2-acetolactate pyruvate-lyase (carboxylating), EC 2.2.1.6
   H+ + 2 pyruvate -> carbon dioxide + (2S)-2-acetolactate  (cytoplasm)

15. (R)-2,3-dihydroxy-3-methylbutanoate:NADP+ oxidoreductase (isomerizing) (reversible), EC 1.1.1.383, 1.1.1.86
   H+ + NADPH + (2S)-2-acetolactate -> NADP(+) + (R)-2,3-dihydroxy-3-methylbutanoate  (cytoplasm)

16. D-arabinose 1-dehydrogenase (NADP), EC 1.1.1.117
   D-arabinose + NADP(+) -> D-arabinono-1,4-lactone + H+ + NADPH  (cytoplasm)
   Genes: ARA1 [YBR149W]

17. D-arabinono-1,4-lactone oxidase, EC 1.1.3.37
   D-arabinono-1,4-lactone + oxygen -> dehydro-D-arabinono-1,4-lactone + hydrogen peroxide  (cytoplasm)
   Genes: ALO1 [W0TIY0_KLUMD]

18. D-arabinono-1,4-lactone oxidase (reversible), EC 1.1.3.37
   dehydro-D-arabinono-1,4-lactone + hydrogen peroxide -> D-arabinono-1,4-lactone + oxygen  (cytoplasm)
   Genes: ALO1 [W0TIY0_KLUMD]

19. NADP(+) transport
   NADP(+) [cytoplasm] -> NADP(+) [endoplasmic reticulum]

20. NADP(+) transport (reversible)
   NADP(+) [endoplasmic reticulum] -> NADP(+) [cytoplasm]

21. NADP(+) transport, cytoplasm-ER membrane
   NADP(+) [cytoplasm] -> NADP(+) [endoplasmic reticulum membrane]

22. NADP(+) transport, cytoplasm-ER membrane (reversible)
   NADP(+) [endoplasmic reticulum membrane] -> NADP(+) [cytoplasm]

23. NADP(+) transport, cytoplasm-lipid particle
   NADP(+) [cytoplasm] -> NADP(+) [lipid particle]

24. NADP(+) transport, cytoplasm-lipid particle (reversible)
   NADP(+) [lipid particle] -> NADP(+) [cytoplasm]

25. Benzil reductase ((S)-benzoin forming) IRC24 (EC 1.1.1.320) (Increased recombination centers protein 24)
   NADP(+) + (S)-benzoin -> H+ + NADPH + benzil  (cytoplasm)
   Genes: IRC24 [W0TBK2_KLUMD]

26. Benzil reductase ((S)-benzoin forming) IRC24 (EC 1.1.1.320) (Increased recombination centers protein 24) (reversible)
   H+ + NADPH + benzil -> NADP(+) + (S)-benzoin  (cytoplasm)
   Genes: IRC24 [W0TBK2_KLUMD]

27. 4-Aminobutyraldehyde:NAD+ oxidoreductase, EC 1.2.1.3
   4-aminobutanal + H2O + NADP(+) -> gamma-aminobutyrate + 2 H+ + NADPH  (cytoplasm)
   Genes: HFD1 [W0T710_KLUMD]

28. 4-aminobutyrate transport
   gamma-aminobutyrate [cytoplasm] -> gamma-aminobutyrate [mitochondrion]

29. 4-aminobutyrate transport (reversible)
   gamma-aminobutyrate [mitochondrion] -> gamma-aminobutyrate [cytoplasm]

30. 4-aminobutanoate:pyruvate aminotransferase, EC 2.6.1.96
   gamma-aminobutyrate + pyruvate -> L-alanine + succinic semialdehyde  (cytoplasm)
   Genes: W0T7E3_KLUMD

31. 8-amino-7-oxononanoate synthase
   L-alanine + pimeloyl-CoA -> 8-amino-7-oxononanoate + carbon dioxide + coenzyme A + 4 H+  (cytoplasm)
   Genes: YAR069W-A or YHR214W-F

32. 8-Amino-7-oxononanoate transport (reversible)
   8-amino-7-oxononanoate [cytoplasm] + H+ [cytoplasm] -> 8-amino-7-oxononanoate [extracellular] + H+ [extracellular]
   Genes: BIO5 [Kluyveromyces_marxianus@Seq_925]

33. 8-Amino-7-oxononanoate transport
   8-amino-7-oxononanoate [extracellular] + H+ [extracellular] -> 8-amino-7-oxononanoate [cytoplasm] + H+ [cytoplasm]
   Genes: BIO5 [Kluyveromyces_marxianus@Seq_925]

34. L-Alanine:2-oxoglutarate aminotransferase, EC 2.6.1.2
   2-oxoglutarate + L-alanine -> L-glutamate + pyruvate  (cytoplasm)
   Genes: ALT2 [YDR111C]

35. aspartate-glutamate transporter
   L-aspartate [mitochondrion] + L-glutamate [cytoplasm] -> L-aspartate [cytoplasm] + L-glutamate [mitochondrion]
   Genes: AGC1 [W0TFW2_KLUMD]

36. aspartate-glutamate transporter
   L-aspartate [cytoplasm] + L-glutamate [peroxisome] -> L-aspartate [peroxisome] + L-glutamate [cytoplasm]

37. aspartate-glutamate transporter (reversible)
   L-aspartate [peroxisome] + L-glutamate [cytoplasm] -> L-aspartate [cytoplasm] + L-glutamate [peroxisome]

38. L-aspartate transport (reversible)
   H+ [cytoplasm] + L-aspartate [cytoplasm] -> H+ [extracellular] + L-aspartate [extracellular]
   Genes: GAP1 [YKR039W] or DIP5 [W0TDE1_KLUMD]

39. L-aspartate transport
   H+ [extracellular] + L-aspartate [extracellular] -> H+ [cytoplasm] + L-aspartate [cytoplasm]
   Genes: GAP1 [YKR039W] or DIP5 [W0TDE1_KLUMD]

40. L-glutamate transport
   L-glutamate [cytoplasm] -> L-glutamate [mitochondrion]
   Genes: AGC1 [W0TFW2_KLUMD]

41. L-glutamate transport
   L-glutamate [cytoplasm] -> L-glutamate [nucleus]

42. L-glutamate transport (reversible)
   L-glutamate [nucleus] -> L-glutamate [cytoplasm]

43. 2-aminobutanoate:2-oxoglutarate aminotransferase, EC 2.6.1.42
   2-oxobutanoate + L-glutamate -> 2-oxoglutarate + 2-aminobutanoate  (cytoplasm)

44. taurine dioxygenase, EC 1.14.11.-
   2-oxoglutarate + oxygen + taurine -> aminoacetaldehyde + carbon dioxide + H+ + succinate + sulphite  (cytoplasm)
   Genes: JLP1 [W0TCW2_KLUMD]

45. succinate-fumarate transport
   fumarate [mitochondrion] + succinate [cytoplasm] -> fumarate [cytoplasm] + succinate [mitochondrion]
   Genes: SFC1 [W0THF0_KLUMD]

46. soluble fumarate reductase, EC 1.3.1.6
   FADH2 + fumarate -> FAD + succinate  (cytoplasm)
   Genes: FRD1 [YEL047C]

47. soluble fumarate reductase (reversible), EC 1.3.1.6
   FAD + succinate -> FADH2 + fumarate  (cytoplasm)
   Genes: FRD1 [YEL047C]

48. fumarate reductase (FMN), EC 1.3.1.6
   FMNH2 + fumarate -> FMN + succinate  (cytoplasm)
   Genes: FRD1 [YEL047C]

49. riboflavin-5-phosphate phosphohydrolase, EC 3.1.3.2
   FMN + H2O -> phosphate + riboflavin  (cytoplasm)
   Genes: DIA3 [Kluyveromyces_marxianus@Seq_395]

50. riboflavin transport
   riboflavin [cytoplasm] -> riboflavin [mitochondrion]

51. cofactor pseudoreaction
   0.00019 coenzyme A + 0.00099 riboflavin -> cofactor  (cytoplasm)

52. biomass pseudoreaction
   55.3 ATP + 55.3 H2O + lipid + protein + carbohydrate + RNA + DNA + cofactor + ion -> 55.3 ADP + biomass + 55.3 H+ + 55.3 phosphate  (cytoplasm)

53. riboflavin-5-phosphate phosphohydrolase (reversible), EC 3.1.3.2
   phosphate + riboflavin -> FMN + H2O  (cytoplasm)
   Genes: DIA3 [Kluyveromyces_marxianus@Seq_395]

54. fumarate reductase (FMN) (reversible), EC 1.3.1.6
   FMN + succinate -> FMNH2 + fumarate  (cytoplasm)
   Genes: FRD1 [YEL047C]

55. ethylnitronate:oxygen 2-oxidoreductase (nitrite-forming), EC 1.13.12.16
   FMNH2 + oxygen + Ethylnitronate -> acetaldehyde + FMN + 2 H+ + H2O + Nitrite  (cytoplasm)
   Genes: YJR149W [W0TCS7_KLUMD]

56. acetaldehyde transport (reversible)
   acetaldehyde [cytoplasm] -> acetaldehyde [mitochondrion]

57. acetaldehyde transport
   acetaldehyde [mitochondrion] -> acetaldehyde [cytoplasm]

58. acetaldehyde transport (reversible)
   acetaldehyde [cytoplasm] -> acetaldehyde [extracellular]

59. acetaldehyde transport
   acetaldehyde [extracellular] -> acetaldehyde [cytoplasm]

60. ethylnitronate:oxygen 2-oxidoreductase (nitrite-forming) (reversible), EC 1.13.12.16
   acetaldehyde + FMN + 2 H+ + H2O + Nitrite -> FMNH2 + oxygen + Ethylnitronate  (cytoplasm)
   Genes: YJR149W [W0TCS7_KLUMD]

61. FMNH2-dependent alkanesulfonate monooxygenase, EC 1.14.14.5
   FMNH2 + oxygen + 2-hydroxyethane-1-sulfonate -> FMN + glycolaldehyde + H+ + H2O + sulphite  (cytoplasm)

62. glycoaldehyde transport
   glycolaldehyde [cytoplasm] -> glycolaldehyde [mitochondrion]

63. glycoaldehyde transport (reversible)
   glycolaldehyde [mitochondrion] -> glycolaldehyde [cytoplasm]

64. glycoaldehyde transport (reversible)
   glycolaldehyde [cytoplasm] -> glycolaldehyde [extracellular]

65. glycoaldehyde transport
   glycolaldehyde [extracellular] -> glycolaldehyde [cytoplasm]

66. sulfite transport
   sulphite [cytoplasm] -> sulphite [extracellular]
   Genes: SSU1 [W0T4T7_KLUMD]

67. sulphite transport
   sulphite [cytoplasm] -> sulphite [mitochondrion]

68. thiosulfate:cyanide sulfurtranserase (reversible), EC 2.8.1.1, 2.8.1.-
   H+ + sulphite + thiocyanate -> hydrogen cyanide + thiosulfate  (mitochondrion)
   Genes: RDL1 [YOR285W]

69. thiosulfate:cyanide sulfurtranserase, EC 2.8.1.1, 2.8.1.-
   hydrogen cyanide + thiosulfate -> H+ + sulphite + thiocyanate  (mitochondrion)
   Genes: RDL1 [YOR285W]

70. sulphite transport (reversible)
   sulphite [mitochondrion] -> sulphite [cytoplasm]

71. thiosulfate transport (reversible)
   thiosulfate [mitochondrion] -> thiosulfate [cytoplasm]

72. thiosulfate transport
   thiosulfate [cytoplasm] -> thiosulfate [mitochondrion]

73. thiosulfate:ferricytochrome-c oxidoreductase (reversible), EC 1.8.2.2
   2 ferrocytochrome c [mitochondrion] + 2 thiosulfate [cytoplasm] -> 2 ferricytochrome c [mitochondrion] + tetrathionate [cytoplasm]

74. thiosulfate:ferricytochrome-c oxidoreductase, EC 1.8.2.2
   2 ferricytochrome c [mitochondrion] + tetrathionate [cytoplasm] -> 2 ferrocytochrome c [mitochondrion] + 2 thiosulfate [cytoplasm]

75. ferrocytochrome-c:oxygen oxidoreductase, EC 1.9.3.1
   ferrocytochrome c [mitochondrion] + 1.266 H+ [mitochondrion] + 0.25 oxygen [mitochondrion] -> ferricytochrome c [mitochondrion] + 0.633 H+ [cytoplasm] + 0.5 H2O [mitochondrion]

76. ubiquinol:ferricytochrome c reductase, EC 1.10.2.2
   2 ferricytochrome c [mitochondrion] + 1.266 H+ [mitochondrion] + ubiquinol-6 [mitochondrion] -> 2 ferrocytochrome c [mitochondrion] + 2.532 H+ [cytoplasm] + ubiquinone-6 [mitochondrion]

77. thiosulfate transport (reversible)
   thiosulfate [cytoplasm] -> thiosulfate [extracellular]

78. thiosulfate transport
   thiosulfate [extracellular] -> thiosulfate [cytoplasm]

79. etrathionate transport via diffusion (reversible)
   tetrathionate [cytoplasm] -> tetrathionate [extracellular]

80. etrathionate transport via diffusion
   tetrathionate [extracellular] -> tetrathionate [cytoplasm]

81. 2-deoxy-D-ribose-5-phosphate acetaldehyde-lyase (D-glyceraldehyde-3-phosphate-forming) (reversible), EC 4.1.2.4
   acetaldehyde + glyceraldehyde 3-phosphate -> 2-deoxy-D-ribose 5-phosphate  (cytoplasm)

82. 2-deoxy-D-ribose-5-phosphate acetaldehyde-lyase (D-glyceraldehyde-3-phosphate-forming), EC 4.1.2.4
   2-deoxy-D-ribose 5-phosphate -> acetaldehyde + glyceraldehyde 3-phosphate  (cytoplasm)

83. D-ribose 5-phosphate,D-glyceraldehyde 3-phosphate pyridoxal 5-phosphate-lyase (glutamine-hydrolyzing), EC 4.3.3.6, 3.5.1.2
   glyceraldehyde 3-phosphate + L-glutamine + aldehydo-D-ribose 5-phosphate -> H+ + 3 H2O + L-glutamate + phosphate + pyridoxal 5'-phosphate  (cytoplasm)
   Genes: SNO3 [YFL060C] or SNO2 [YNL334C]

84. L-glutamate transport (reversible)
   H+ [cytoplasm] + L-glutamate [cytoplasm] -> H+ [extracellular] + L-glutamate [extracellular]
   Genes: AGP1 [YCL025C] or GAP1 [YKR039W] or DIP5 [W0TDE1_KLUMD]

85. L-glutamate transport
   H+ [extracellular] + L-glutamate [extracellular] -> H+ [cytoplasm] + L-glutamate [cytoplasm]
   Genes: AGP1 [YCL025C] or GAP1 [YKR039W] or DIP5 [W0TDE1_KLUMD]

86. D-ribose 5-phosphate,D-glyceraldehyde 3-phosphate pyridoxal 5-phosphate-lyase (glutamine-hydrolyzing) (reversible), EC 4.3.3.6, 3.5.1.2
   H+ + 3 H2O + L-glutamate + phosphate + pyridoxal 5'-phosphate -> glyceraldehyde 3-phosphate + L-glutamine + aldehydo-D-ribose 5-phosphate  (cytoplasm)
   Genes: SNO3 [YFL060C] or SNO2 [YNL334C]

87. D-ribulose 5-phosphate,D-glyceraldehyde 3-phosphate pyridoxal 5-phosphate-lyase, EC 4.3.3.6, 3.5.1.2
   D-ribulose 5-phosphate + glyceraldehyde 3-phosphate + L-glutamine -> H+ + 3 H2O + L-glutamate + phosphate + pyridoxal 5'-phosphate  (cytoplasm)
   Genes: SNZ3 [YFL059W] or SNZ2 [W0TD37_KLUMD]

88. D-ribulose 5-phosphate,D-glyceraldehyde 3-phosphate pyridoxal 5-phosphate-lyase (reversible), EC 4.3.3.6, 3.5.1.2
   H+ + 3 H2O + L-glutamate + phosphate + pyridoxal 5'-phosphate -> D-ribulose 5-phosphate + glyceraldehyde 3-phosphate + L-glutamine  (cytoplasm)
   Genes: SNZ3 [YFL059W] or SNZ2 [W0TD37_KLUMD]

89. glutaminase
   H2O + L-glutamine -> ammonium + L-glutamate  (cytoplasm)
   Genes: SNO3 [YFL060C] or SNO2 [YNL334C]

90. L-Alanine:2-oxoglutarate aminotransferase (reversible), EC 2.6.1.2
   L-glutamate + pyruvate -> 2-oxoglutarate + L-alanine  (cytoplasm)
   Genes: ALT2 [YDR111C]

91. 2-oxoadipate and 2-oxoglutarate transport
   2-oxoadipic acid [mitochondrion] + 2-oxoglutarate [cytoplasm] -> 2-oxoadipic acid [cytoplasm] + 2-oxoglutarate [mitochondrion]
   Genes: ODC2 [YOR222W] or ODC1 [W0T867_KLUMD]

92. 2-oxoadipate and 2-oxoglutarate transport (reversible)
   2-oxoadipic acid [cytoplasm] + 2-oxoglutarate [mitochondrion] -> 2-oxoadipic acid [mitochondrion] + 2-oxoglutarate [cytoplasm]
   Genes: ODC2 [YOR222W] or ODC1 [W0T867_KLUMD]

93. AKG transporter, mitochonrial
   2-oxoglutarate [cytoplasm] + citrate [mitochondrion] -> 2-oxoglutarate [mitochondrion] + citrate [cytoplasm]
   Genes: YHM2 [W0T581_KLUMD]

94. oxoglutarate/malate exchange
   (S)-malate [cytoplasm] + 2-oxoglutarate [mitochondrion] -> (S)-malate [mitochondrion] + 2-oxoglutarate [cytoplasm]
   Genes: ODC2 [YOR222W] or ODC1 [W0T867_KLUMD]

95. citrate transport
   (S)-malate [mitochondrion] + citrate [cytoplasm] -> (S)-malate [cytoplasm] + citrate [mitochondrion]
   Genes: CTP1 [W0TE31_KLUMD]

96. citrate/malate antiport
   (S)-malate [cytoplasm] + citrate [peroxisome] -> (S)-malate [peroxisome] + citrate [cytoplasm]

97. malate/oxaloacetate shuttle
   (S)-malate [peroxisome] + oxaloacetate [cytoplasm] -> (S)-malate [cytoplasm] + oxaloacetate [peroxisome]

98. citrate transport (reversible)
   (S)-malate [cytoplasm] + citrate [mitochondrion] -> (S)-malate [mitochondrion] + citrate [cytoplasm]
   Genes: CTP1 [W0TE31_KLUMD]

99. citrate transport
   citrate [cytoplasm] + phosphoenolpyruvate [mitochondrion] -> citrate [mitochondrion] + phosphoenolpyruvate [cytoplasm]
   Genes: CTP1 [W0TE31_KLUMD]

100. citrate transport (reversible)
   citrate [mitochondrion] + phosphoenolpyruvate [cytoplasm] -> citrate [cytoplasm] + phosphoenolpyruvate [mitochondrion]
   Genes: CTP1 [W0TE31_KLUMD]

101. citrate transport
   citrate [cytoplasm] + isocitrate [mitochondrion] -> citrate [mitochondrion] + isocitrate [cytoplasm]
   Genes: CTP1 [W0TE31_KLUMD]

102. citrate transport (reversible)
   citrate [mitochondrion] + isocitrate [cytoplasm] -> citrate [cytoplasm] + isocitrate [mitochondrion]
   Genes: CTP1 [W0TE31_KLUMD]

103. citrate/isocitrate antiport
   citrate [cytoplasm] + isocitrate [peroxisome] -> citrate [peroxisome] + isocitrate [cytoplasm]

104. citrate/isocitrate antiport (reversible)
   citrate [peroxisome] + isocitrate [cytoplasm] -> citrate [cytoplasm] + isocitrate [peroxisome]

105. AKG transporter, mitochonrial (reversible)
   2-oxoglutarate [mitochondrion] + citrate [cytoplasm] -> 2-oxoglutarate [cytoplasm] + citrate [mitochondrion]
   Genes: YHM2 [W0T581_KLUMD]

106. 2-oxoglutarate transport
   2-oxoglutarate [cytoplasm] -> 2-oxoglutarate [nucleus]

107. 2-oxoglutarate transport (reversible)
   2-oxoglutarate [nucleus] -> 2-oxoglutarate [cytoplasm]

108. AKG transporter, peroxisome
   2-oxoglutarate [cytoplasm] -> 2-oxoglutarate [peroxisome]

109. AKG transporter, peroxisome (reversible)
   2-oxoglutarate [peroxisome] -> 2-oxoglutarate [cytoplasm]

110. alpha-ketoglutarate/malate transporter
   (S)-malate [extracellular] + 2-oxoglutarate [cytoplasm] -> (S)-malate [cytoplasm] + 2-oxoglutarate [extracellular]

111. alpha-ketoglutarate/malate transporter (reversible)
   (S)-malate [cytoplasm] + 2-oxoglutarate [extracellular] -> (S)-malate [extracellular] + 2-oxoglutarate [cytoplasm]

112. L-malate transport
   (S)-malate [extracellular] -> (S)-malate [cytoplasm]

113. L-malate transport (reversible)
   (S)-malate [cytoplasm] -> (S)-malate [extracellular]

114. malate/oxaloacetate shuttle (reversible)
   (S)-malate [cytoplasm] + oxaloacetate [peroxisome] -> (S)-malate [peroxisome] + oxaloacetate [cytoplasm]

115. citrate/malate antiport (reversible)
   (S)-malate [peroxisome] + citrate [cytoplasm] -> (S)-malate [cytoplasm] + citrate [peroxisome]

116. oxaloacetate transport
   H+ [cytoplasm] + oxaloacetate [cytoplasm] -> H+ [mitochondrion] + oxaloacetate [mitochondrion]
   Genes: OAC1 [W0T8M5_KLUMD]

117. oxaloacetate transport
   oxaloacetate [cytoplasm] -> oxaloacetate [extracellular]

118. oxaloacetate transport (reversible)
   oxaloacetate [extracellular] -> oxaloacetate [cytoplasm]

119. oxaloacetate carboxy-lyase (pyruvate-forming), EC 4.1.3.17, 4.1.1.3
   H+ + oxaloacetate -> carbon dioxide + pyruvate  (cytoplasm)
   Genes: YER010C [W0TFZ2_KLUMD]

120. pyruvate transport (reversible)
   H+ [cytoplasm] + pyruvate [cytoplasm] -> H+ [extracellular] + pyruvate [extracellular]
   Genes: JEN1 [W0TGY6_KLUMD]

121. pyruvate transport
   H+ [extracellular] + pyruvate [extracellular] -> H+ [cytoplasm] + pyruvate [cytoplasm]
   Genes: JEN1 [W0TGY6_KLUMD]

122. 4-hydroxy-4-methyl-2-oxoglutarate pyruvate-lyase (pyruvate-forming) (reversible), EC 4.1.3.17, 4.1.1.3
   2 pyruvate -> 4-hydroxy-4-methyl-2-oxoglutarate  (cytoplasm)
   Genes: YER010C [W0TFZ2_KLUMD]

123. 4-hydroxy-4-methyl-2-oxoglutarate pyruvate-lyase (pyruvate-forming), EC 4.1.3.17, 4.1.1.3
   4-hydroxy-4-methyl-2-oxoglutarate -> 2 pyruvate  (cytoplasm)
   Genes: YER010C [W0TFZ2_KLUMD]

124. D-serine ammonia-lyase (reversible), EC 4.3.1.18
   ammonium + pyruvate -> D-Serine  (cytoplasm)
   Genes: DSD1 [W0T791_KLUMD]

125. D-serine ammonia-lyase, EC 4.3.1.18
   D-Serine -> ammonium + pyruvate  (cytoplasm)
   Genes: DSD1 [W0T791_KLUMD]

126. D-O-Phosphoserine phosphohydrolase (reversible), EC 3.1.3.3
   phosphate + D-Serine -> H2O + O-phosphonatooxy-D-serine(2-)  (cytoplasm)

127. D-O-Phosphoserine phosphohydrolase, EC 3.1.3.3
   H2O + O-phosphonatooxy-D-serine(2-) -> phosphate + D-Serine  (cytoplasm)

128. D-O-Phosphoserine transport in/out via proton symport (reversible)
   H+ [cytoplasm] + O-phosphonatooxy-D-serine(2-) [cytoplasm] -> H+ [extracellular] + O-phosphonatooxy-D-serine(2-) [extracellular]

129. D-O-Phosphoserine transport in/out via proton symport
   H+ [extracellular] + O-phosphonatooxy-D-serine(2-) [extracellular] -> H+ [cytoplasm] + O-phosphonatooxy-D-serine(2-) [cytoplasm]

130. 3-oxalomalate glyoxylate-lyase (oxaloacetate-forming) (reversible), EC 4.1.3.13
   glyoxylate + oxaloacetate -> 3-oxalomalate(3-)  (cytoplasm)

131. 3-oxalomalate glyoxylate-lyase (oxaloacetate-forming), EC 4.1.3.13
   3-oxalomalate(3-) -> glyoxylate + oxaloacetate  (cytoplasm)

132. glyoxylate transport
   glyoxylate [cytoplasm] -> glyoxylate [extracellular]
   Genes: AQR1 [W0TI42_KLUMD]

133. glyoxylate transport (reversible)
   glyoxylate [extracellular] -> glyoxylate [cytoplasm]
   Genes: AQR1 [W0TI42_KLUMD]

134. glyoxylate transport
   glyoxylate [cytoplasm] -> glyoxylate [peroxisome]

135. glyoxylate transport (reversible)
   glyoxylate [peroxisome] -> glyoxylate [cytoplasm]

136. malate/beta-methylmalate synthase, EC 2.3.3.-
   glyoxylate + H2O + propionyl-CoA -> coenzyme A + H+ + (2R,3S)-3-methylmalate  (cytoplasm)

137. (2R,3S)-3-methylmalate:NAD+ oxidoreductase, EC 1.1.1.-, 1.1.1.85
   NAD + (2R,3S)-3-methylmalate -> 2-oxobutanoate + carbon dioxide + NADH  (cytoplasm)

138. 2-oxobutanoate transporter
   2-oxobutanoate [cytoplasm] -> 2-oxobutanoate [mitochondrion]

139. 2-oxobutanoate transporter (reversible)
   2-oxobutanoate [mitochondrion] -> 2-oxobutanoate [cytoplasm]

140. O-Succinyl-L-homoserine succinate-lyase (deaminating; 2-oxobutanoate-forming) (reversible), EC 2.5.1.48
   2-oxobutanoate + ammonium + H+ + succinate -> H2O + O-succinyl-L-homoserine  (cytoplasm)
   Genes: YLL058W or YML082W [W0TEK2_KLUMD]

141. O-Succinyl-L-homoserine succinate-lyase (deaminating; 2-oxobutanoate-forming), EC 2.5.1.48
   H2O + O-succinyl-L-homoserine -> 2-oxobutanoate + ammonium + H+ + succinate  (cytoplasm)
   Genes: YLL058W or YML082W [W0TEK2_KLUMD]

142. succinate transport (reversible)
   succinate [cytoplasm] -> succinate [extracellular]

143. succinate transport
   succinate [extracellular] -> succinate [cytoplasm]

144. O4-succinyl-L-homoserine:hydrogen sulfide S-(3-amino-3-carboxypropyl)transferase; O-succinyl-L-homoserine succinate-lyase (adding hydrogen sulfide) (reversible), EC 2.5.1.-, 2.5.1.48
   L-homocysteine + succinate -> hydrogen sulfide + O-succinyl-L-homoserine  (cytoplasm)
   Genes: STR2 [YJR130C] or YLL058W or YML082W [W0TEK2_KLUMD]

145. Hydrogen sulfide oxidation
   hydrogen sulfide + 2 oxygen -> H+ + sulphate  (cytoplasm)

146. Putative sulfate transporter YPR003C
   sulphate [cytoplasm] -> sulphate [endoplasmic reticulum]
   Genes: YPR003C [W0TJF7_KLUMD]

147. Putative sulfate transporter YPR003C (reversible)
   sulphate [endoplasmic reticulum] -> sulphate [cytoplasm]
   Genes: YPR003C [W0TJF7_KLUMD]

148. ion pseudoreaction
   3.04e-05 iron(2+) + 0.00363 potassium + 0.00397 sodium + 0.02 sulphate + 0.00129 chloride + 0.00273 Mn(2+) + 0.000748 Zn(2+) + 0.00124254 Mg(2+) -> ion  (cytoplasm)

149. O4-succinyl-L-homoserine:hydrogen sulfide S-(3-amino-3-carboxypropyl)transferase; O-succinyl-L-homoserine succinate-lyase (adding hydrogen sulfide), EC 2.5.1.-, 2.5.1.48
   hydrogen sulfide + O-succinyl-L-homoserine -> L-homocysteine + succinate  (cytoplasm)
   Genes: STR2 [YJR130C] or YLL058W or YML082W [W0TEK2_KLUMD]

150. hydrogen sulfide transport
   hydrogen sulfide [cytoplasm] -> hydrogen sulfide [mitochondrion]

151. O3-acetyl-L-serine:hydrogen-sulfide 2-amino-2-carboxyethyltransferase; O3-acetyl-L-serine acetate-lyase (adding hydrogen sulfide), EC 2.5.1.47
   O-acetyl-L-serine + hydrogen sulfide -> acetate + L-cysteine  (mitochondrion)
   Genes: MCY1 [W0TB76_KLUMD]

152. O3-acetyl-L-serine:hydrogen-sulfide 2-amino-2-carboxyethyltransferase; O3-acetyl-L-serine acetate-lyase (adding hydrogen sulfide) (reversible), EC 2.5.1.47
   acetate + L-cysteine -> O-acetyl-L-serine + hydrogen sulfide  (mitochondrion)
   Genes: MCY1 [W0TB76_KLUMD]

153. O-acetyl-L-serine transport (reversible)
   O-acetyl-L-serine [mitochondrion] -> O-acetyl-L-serine [cytoplasm]

154. O-acetyl-L-serine transport
   O-acetyl-L-serine [cytoplasm] -> O-acetyl-L-serine [mitochondrion]

155. hydrogen sulfide transport (reversible)
   hydrogen sulfide [mitochondrion] -> hydrogen sulfide [cytoplasm]

156. L-cysteine:sulfur-acceptor sulfurtransferase, EC 2.8.1.7
   (sulfur carrier)-H + L-cysteine -> L-alanine + (sulfur carrier)-SH  (mitochondrion)
   Genes: NFS1 [W0T5Q3_KLUMD]

157. L-alanine transport
   L-alanine [mitochondrion] -> L-alanine [cytoplasm]

158. L-alanine transport in via proton symport
   H+ [cytoplasm] + L-alanine [cytoplasm] -> H+ [vacuole] + L-alanine [vacuole]

159. Vacuolar aminopeptidase 1 (EC 3.4.11.22) (Aminopeptidase yscI) (Leucine aminopeptidase IV) (LAPIV) (Lysosomal aminopeptidase III) (Polypeptidase) (Vacuolar aminopeptidase I) (reversible)
   L-alanine + L-glycine -> H2O + Ala-Gly  (vacuole)
   Genes: APE1 [W0T938_KLUMD]

160. Vacuolar aminopeptidase 1 (EC 3.4.11.22) (Aminopeptidase yscI) (Leucine aminopeptidase IV) (LAPIV) (Lysosomal aminopeptidase III) (Polypeptidase) (Vacuolar aminopeptidase I)
   H2O + Ala-Gly -> L-alanine + L-glycine  (vacuole)
   Genes: APE1 [W0T938_KLUMD]

161. Vacuolar aminopeptidase 1 (EC 3.4.11.22) (Aminopeptidase yscI) (Leucine aminopeptidase IV) (LAPIV) (Lysosomal aminopeptidase III) (Polypeptidase) (Vacuolar aminopeptidase I) (reversible)
   L-leucine + L-alanine -> H2O + Ala-Leu  (vacuole)
   Genes: APE1 [W0T938_KLUMD]

162. Vacuolar aminopeptidase 1 (EC 3.4.11.22) (Aminopeptidase yscI) (Leucine aminopeptidase IV) (LAPIV) (Lysosomal aminopeptidase III) (Polypeptidase) (Vacuolar aminopeptidase I)
   H2O + Ala-Leu -> L-leucine + L-alanine  (vacuole)
   Genes: APE1 [W0T938_KLUMD]

163. L-alanine transport in via proton symport (reversible)
   H+ [vacuole] + L-alanine [vacuole] -> H+ [cytoplasm] + L-alanine [cytoplasm]

164. L-alanine transport (reversible)
   H+ [cytoplasm] + L-alanine [cytoplasm] -> H+ [extracellular] + L-alanine [extracellular]
   Genes: BAP2 [YBR068C] or AGP1 [YCL025C] or BAP3 [YDR046C] or GAP1 [YKR039W] or TAT2 [YOL020W] or PUT4 [W0TD04_KLUMD] or DIP5 [W0TDE1_KLUMD]

165. L-alanine transport
   H+ [extracellular] + L-alanine [extracellular] -> H+ [cytoplasm] + L-alanine [cytoplasm]
   Genes: BAP2 [YBR068C] or AGP1 [YCL025C] or BAP3 [YDR046C] or GAP1 [YKR039W] or TAT2 [YOL020W] or PUT4 [W0TD04_KLUMD] or DIP5 [W0TDE1_KLUMD]

166. 4-aminobutanoate:pyruvate aminotransferase (reversible), EC 2.6.1.96
   L-alanine + succinic semialdehyde -> gamma-aminobutyrate + pyruvate  (cytoplasm)
   Genes: W0T7E3_KLUMD

167. 4-Aminobutyraldehyde:NAD+ oxidoreductase (reversible), EC 1.2.1.3
   gamma-aminobutyrate + 2 H+ + NADPH -> 4-aminobutanal + H2O + NADP(+)  (cytoplasm)
   Genes: HFD1 [W0T710_KLUMD]

168. 4-aminobutanal transport
   4-aminobutanal [cytoplasm] -> 4-aminobutanal [mitochondrion]

169. 4-aminobutanal transport (reversible)
   4-aminobutanal [mitochondrion] -> 4-aminobutanal [cytoplasm]

170. 4-aminobutanal:NAD+ 1-oxidoreductase; 4-aminobutyraldehyde:NAD+ oxidoreductase, EC 1.2.1.3
   4-aminobutanal + H2O + NAD -> gamma-aminobutyrate + 2 H+ + NADH  (cytoplasm)
   Genes: HFD1 [W0T710_KLUMD]

171. Pyridoxine:NADP+ 4-oxidoreductase, EC 1.1.1.65
   NADP(+) + pyridoxine -> H+ + NADPH + pyridoxal  (cytoplasm)
   Genes: YPR127W [W0T8A2_KLUMD]

172. Pyridoxine:NADP+ 4-oxidoreductase (reversible), EC 1.1.1.65
   H+ + NADPH + pyridoxal -> NADP(+) + pyridoxine  (cytoplasm)
   Genes: YPR127W [W0T8A2_KLUMD]

173. 3-Oxopropanoate:NADP+ oxidoreductase (decarboxylating, CoA-acetylating), EC 1.2.1.-, 1.2.1.18
   coenzyme A + NADP(+) + 3-oxopropanoate -> acetyl-CoA + carbon dioxide + NADPH  (cytoplasm)

174. alcohol acetyltransferase (2-methylbutanol), EC 2.3.1.84
   2-methylbutanol + acetyl-CoA -> 2-methylbutyl acetate + coenzyme A  (cytoplasm)
   Genes: ATF2 [W0T8X1_KLUMD] or ATF1 [YOR377W]

175. 2-methylbutyl transport
   2-methylbutyl acetate [cytoplasm] -> 2-methylbutyl acetate [extracellular]

176. alcohol acetyltransferase (ethanol), EC 2.3.1.84
   acetyl-CoA + ethanol -> coenzyme A + ethyl acetate  (cytoplasm)
   Genes: ATF2 [W0T8X1_KLUMD] or ATF1 [YOR377W]

177. ethyl acetate-hydrolyzing esterase, EC 3.1.-.-
   ethyl acetate + H2O -> acetate + ethanol + H+  (cytoplasm)
   Genes: IAH1 [W0T616_KLUMD]

178. acetate transport
   acetate [cytoplasm] -> acetate [extracellular]
   Genes: ADY2 [W0T4M1_KLUMD]

179. acetate transport (reversible)
   acetate [extracellular] -> acetate [cytoplasm]
   Genes: ADY2 [W0T4M1_KLUMD]

180. acetate transport
   acetate [cytoplasm] -> acetate [nucleus]

181. acetate transport (reversible)
   acetate [nucleus] -> acetate [cytoplasm]

182. Carboxylic ester hydrolases, EC 3.1.1.-, 3.1.1.2
   acetate + H+ + Hydroquinone -> H2O + 4-hydroxyphenyl acetate  (cytoplasm)

183. acetate transport
   acetate [cytoplasm] -> acetate [endoplasmic reticulum]

184. acetate transport (reversible)
   acetate [endoplasmic reticulum] -> acetate [cytoplasm]

185. N-Acyl-Aliphatic-L-Amino Acid Amidohydrolase (reversible), EC 3.5.1.14
   acetate + L-methionine -> H2O + N(alpha)-acetyl-L-methionine  (cytoplasm)

186. N-Acyl-Aliphatic-L-Amino Acid Amidohydrolase, EC 3.5.1.14
   H2O + N(alpha)-acetyl-L-methionine -> acetate + L-methionine  (cytoplasm)

187. L-methionine:thioredoxin-disulfide S-oxidoreductase, EC 1.8.4.11
   H2O + L-methionine + TRX1 disulphide -> TRX1 + L-methionine (S)-S-oxide  (cytoplasm)
   Genes: MXR1 [W0TD03_KLUMD]

188. hydrogen peroxide reductase (thioredoxin), EC 1.11.1.15
   hydrogen peroxide + TRX1 -> 2 H2O + TRX1 disulphide  (cytoplasm)
   Genes: (TSA2 [YDR453C] and TRX2 [W0TE88_KLUMD]) or (TSA2 [YDR453C] and TRX1 [YLR043C])

189. oxidized thioredoxin transport
   TRX1 disulphide [cytoplasm] -> TRX1 disulphide [peroxisome]

190. oxidized thioredoxin transport (reversible)
   TRX1 disulphide [peroxisome] -> TRX1 disulphide [cytoplasm]

191. L-methionine:oxidized-thioredoxin S-oxidoreductase, EC 1.8.4.14
   H2O + L-methionine + TRX1 disulphide -> TRX1 + L-Methionine S-oxide  (cytoplasm)
   Genes: YKL069W [W0TAB3_KLUMD]

192. ribonucleoside-triphosphate reductase (ATP)
   ATP + TRX1 -> dATP + H2O + TRX1 disulphide  (cytoplasm)
   Genes: TRX2 [W0TE88_KLUMD]

193. dATP deamination
   dATP + H+ + H2O -> ammonium + dITP  (cytoplasm)

194. Inosine triphosphate pyrophosphatase (ITPase) (Inosine triphosphatase) (EC 3.6.1.9) (Hydroxylaminopurine sensitivity protein 1) (Non-canonical purine NTP pyrophosphatase) (Non-standard purine NTP pyrophosphatase) (Nucleoside-triphosphate diphosphatase) (Nucleoside-triphosphate pyrophosphatase) (NTPase) (No1)
   dATP + H2O + 6.1866e-07 prot_W0T6V3 -> dAMP + diphosphate + H+  (cytoplasm)
   Genes: HAM1 [W0T6V3_KLUMD]

195. 5'-nucleotidase (dAMP)
   dAMP + H2O -> 2'-deoxyadenosine + phosphate  (cytoplasm)

196. DNA pseudoreaction
   0.0036 dAMP + 0.0024 dCMP + 0.0024 dGMP + 0.0036 dTMP -> DNA  (cytoplasm)

197. deoxyadenylate kinase (No1)
   ATP + dAMP + 1.1111e-05 prot_W0TDU0 -> ADP + dADP  (cytoplasm)
   Genes: FAP7 [W0TDU0_KLUMD]

198. dADP transport
   dADP [cytoplasm] -> dADP [nucleus]

199. dADP transport (reversible)
   dADP [nucleus] -> dADP [cytoplasm]

200. dADP deamination
   dADP + H+ + H2O -> ammonium + dIDP  (cytoplasm)

201. deoxyadenylate kinase (reversible) (No1)
   ADP + dADP + 3.5476e-07 prot_W0TDU0 -> ATP + dAMP  (cytoplasm)
   Genes: FAP7 [W0TDU0_KLUMD]

202. Endopolyphosphatase (EC 3.6.1.10) (Deoxyadenosine triphosphate phosphohydrolase) (dATP phosphohydrolase) (EC 3.6.1.-) (Exopolyphosphatase) (EC 3.6.1.11) (Phosphate metabolism protein 5) (No1)
   dATP + H2O + 1.8057e-09 prot_W0TEQ7 -> dADP + H+ + phosphate  (cytoplasm)
   Genes: PPN1 [W0TEQ7_KLUMD]

203. TRX1 disulphide transport
   TRX1 disulphide [cytoplasm] -> TRX1 disulphide [nucleus]

204. TRX1 disulphide transport (reversible)
   TRX1 disulphide [nucleus] -> TRX1 disulphide [cytoplasm]

205. ribonucleoside-triphosphate reductase (CTP)
   CTP + TRX1 -> dCTP + H2O + TRX1 disulphide  (cytoplasm)
   Genes: TRX2 [W0TE88_KLUMD]

206. ribonucleoside-triphosphate reductase (GTP)
   GTP + TRX1 -> dGTP + H2O + TRX1 disulphide  (cytoplasm)
   Genes: TRX2 [W0TE88_KLUMD]

207. nucleoside-triphosphatase (dGTP)
   dGTP + H2O -> dGDP + H+ + phosphate  (cytoplasm)

208. dGDP transport
   dGDP [cytoplasm] -> dGDP [nucleus]

209. dGDP transport (reversible)
   dGDP [nucleus] -> dGDP [cytoplasm]

210. nucleoside-diphosphatase (dGDP)
   dGDP + H2O -> dGMP + H+ + phosphate  (cytoplasm)

211. 5'-nucleotidase (dGMP)
   dGMP + H2O -> 2'-deoxyguanosine + phosphate  (cytoplasm)

212. 2'-Deoxyguanosine 5'-triphosphate diphosphohydrolase (No1)
   dGTP + H2O + 6.1866e-07 prot_W0T6V3 -> dGMP + diphosphate + H+  (cytoplasm)
   Genes: HAM1 [W0T6V3_KLUMD]

213. ribonucleoside-triphosphate reductase (UTP)
   UTP + TRX1 -> dUTP + H2O + TRX1 disulphide  (cytoplasm)
   Genes: TRX2 [W0TE88_KLUMD]

214. reduced thioredoxin transport
   TRX1 [cytoplasm] -> TRX1 [peroxisome]

215. reduced thioredoxin transport (reversible)
   TRX1 [peroxisome] -> TRX1 [cytoplasm]

216. L-methionine:thioredoxin-disulfide S-oxidoreductase (reversible), EC 1.8.4.11
   TRX1 + L-methionine (S)-S-oxide -> H2O + L-methionine + TRX1 disulphide  (cytoplasm)
   Genes: MXR1 [W0TD03_KLUMD]

217. L-methionine transport, vacuoluar
   L-methionine [cytoplasm] -> L-methionine [vacuole]

218. L-methionine transport, vacuoluar (reversible)
   L-methionine [vacuole] -> L-methionine [cytoplasm]

219. L-methionine transport (reversible)
   H+ [cytoplasm] + L-methionine [cytoplasm] -> H+ [extracellular] + L-methionine [extracellular]
   Genes: BAP2 [YBR068C] or AGP1 [YCL025C] or BAP3 [YDR046C] or GNP1 [W0TF03_KLUMD] or MUP1 [W0T8K7_KLUMD] or MUP3 [W0TGF6_KLUMD] or GAP1 [YKR039W]

220. L-methionine transport
   H+ [extracellular] + L-methionine [extracellular] -> H+ [cytoplasm] + L-methionine [cytoplasm]
   Genes: BAP2 [YBR068C] or AGP1 [YCL025C] or BAP3 [YDR046C] or GNP1 [W0TF03_KLUMD] or MUP1 [W0T8K7_KLUMD] or MUP3 [W0TGF6_KLUMD] or GAP1 [YKR039W]

221. Methionine aminopeptidase 2 (MAP 2) (MetAP 2) (EC 3.4.11.18) (Peptidase M) (reversible) (arm)
   L-methionine + L-alanine -> pmet_r_4156_REV  (vacuole)
   Genes: MAP2 [W0TG09_KLUMD] or MAP1 [W0TCR7_KLUMD]

222. Methionine aminopeptidase 2 (MAP 2) (MetAP 2) (EC 3.4.11.18) (Peptidase M) (reversible) (No1)
   1.177e-05 prot_W0TG09 [cytoplasm] + pmet_r_4156_REV [vacuole] -> H2O [vacuole] + Met-Ala [vacuole]
   Genes: MAP2 [W0TG09_KLUMD]

223. Met-Ala transport via proton symport (cytosol to vacuole) (reversible)
   H+ [vacuole] + Met-Ala [vacuole] -> H+ [cytoplasm] + Met-Ala [cytoplasm]

224. Met-Ala transport via proton symport (cytosol to vacuole)
   H+ [cytoplasm] + Met-Ala [cytoplasm] -> H+ [vacuole] + Met-Ala [vacuole]

225. Methionine aminopeptidase 2 (MAP 2) (MetAP 2) (EC 3.4.11.18) (Peptidase M) (arm)
   H2O + Met-Ala -> pmet_r_4156  (vacuole)
   Genes: MAP2 [W0TG09_KLUMD] or MAP1 [W0TCR7_KLUMD]

226. Methionine aminopeptidase 2 (MAP 2) (MetAP 2) (EC 3.4.11.18) (Peptidase M) (No1)
   pmet_r_4156 [vacuole] + 1.177e-05 prot_W0TG09 [cytoplasm] -> L-methionine [vacuole] + L-alanine [vacuole]
   Genes: MAP2 [W0TG09_KLUMD]

227. Methionine aminopeptidase 2 (MAP 2) (MetAP 2) (EC 3.4.11.18) (Peptidase M) (No2)
   pmet_r_4156 [vacuole] + 1.177e-05 prot_W0TCR7 [cytoplasm] -> L-methionine [vacuole] + L-alanine [vacuole]
   Genes: MAP1 [W0TCR7_KLUMD]

228. Met-Ala transport via proton symport (extracellular to cytosol) (reversible)
   H+ [cytoplasm] + Met-Ala [cytoplasm] -> H+ [extracellular] + Met-Ala [extracellular]
   Genes: DAL5 [W0TEB3_KLUMD] or PTR2 [W0TJ94_KLUMD]

229. Met-Ala transport via proton symport (extracellular to cytosol)
   H+ [extracellular] + Met-Ala [extracellular] -> H+ [cytoplasm] + Met-Ala [cytoplasm]
   Genes: DAL5 [W0TEB3_KLUMD] or PTR2 [W0TJ94_KLUMD]

230. Methionine aminopeptidase 2 (MAP 2) (MetAP 2) (EC 3.4.11.18) (Peptidase M) (reversible) (No2)
   1.177e-05 prot_W0TCR7 [cytoplasm] + pmet_r_4156_REV [vacuole] -> H2O [vacuole] + Met-Ala [vacuole]
   Genes: MAP1 [W0TCR7_KLUMD]

231. L-methionine:oxidized-thioredoxin S-oxidoreductase (reversible), EC 1.8.4.14
   TRX1 + L-Methionine S-oxide -> H2O + L-methionine + TRX1 disulphide  (cytoplasm)
   Genes: YKL069W [W0TAB3_KLUMD]

232. L-methionine S-oxide transport via diffusion (extracellular) (reversible)
   L-Methionine S-oxide [cytoplasm] -> L-Methionine S-oxide [extracellular]

233. L-methionine S-oxide transport via diffusion (extracellular)
   L-Methionine S-oxide [extracellular] -> L-Methionine S-oxide [cytoplasm]